A KEGG organism pathway
Organism: Caldimicrobium thiodismutans (Prokaryotes > Bacteria > Thermodesulfobacteriota > Caldimicrobium)
The steps and any description are KEGG's general ones. This genome's genes are matched to them by orthology.

[Reactions]
Nitrate <=> Nitrite. Nitrite + Acceptor + H2O <=> Nitrate + Reduced acceptor (R00798, EC 1.7.99.-). Catalysed by nitrate reductase (cytochrome): THC_1378.
Nitrate => Nitrite. 2 Ferrocytochrome + Nitrate <=> 2 Ferricytochrome + Nitrite + H2O (R03071, EC 1.9.6.1). Catalysed by nitrate reductase (cytochrome): THC_1378.
Nitrite => Ammonia. Ammonia + 2 H2O + 6 Ferricytochrome c <=> Nitrite + 6 Ferrocytochrome c + 6 H+ (R05712, EC 1.7.2.2). Catalysed by nitrite reductase (cytochrome c-552): THC_1376.
Ammonia => L-Glutamine. ATP + L-Glutamate + Ammonia <=> ADP + Orthophosphate + L-Glutamine (R00253, EC 6.3.1.2). Catalysed by glutamine synthetase: THC_1363.
Hydroxylamine => Ammonia. Ammonia + NAD+ + H2O <=> Hydroxylamine + NADH + H+ (R00143, EC 1.7.99.1). Catalysed by hydroxylamine reductase: THC_0459.

This pathway is Nitrogen metabolism - Caldimicrobium thiodismutans.
KEGG pathway cthi00910
Class: Metabolism > Energy metabolism
